A KEGG organism pathway
Organism: Methylacidimicrobium sp. AP8 (Prokaryotes > Bacteria > Verrucomicrobiota > Methylacidimicrobium)
Projected from a reference pathway through KEGG orthologs, so not all of it need apply to this organism.

Reactions:
3-Chloro-2-methyldienelactone => 3-Chloro-2-methylmaleylacetate. 3-Chloro-2-methyldienelactone + H2O <=> 3-Chloro-2-methylmaleylacetate (R09220, EC 3.1.1.45). Catalysed by carboxymethylenebutenolidase: MTHMO_2124.
2-Chloro-5-methyl-cis-dienelactone => 2-Chloro-5-methylmaleylacetate. 2-Chloro-5-methyl-cis-dienelactone + H2O <=> 2-Chloro-5-methylmaleylacetate (R09222, EC 3.1.1.45). Catalysed by carboxymethylenebutenolidase: MTHMO_2124.

The pathway described above: Toluene degradation - Methylacidimicrobium sp. AP8
KEGG pathway meap00623
Class: Metabolism > Xenobiotics biodegradation and metabolism
